L-methionine biosynthesis via de novo pathway in Corynebacterium urealyticum DSM 7109

Class: Amino-acid biosynthesis. Proteins placed by automatic annotation (unreviewed entries).

Sub-pathway: L-homoserine from L-aspartate
Step 1 of 3: aspartate kinase (EC 2.7.2.4). Genes: cu1890 (B1VI49)
  L-aspartate + ATP = 4-phospho-L-aspartate + ADP [RHEA:23776]
Step 2 of 3: aspartate-semialdehyde dehydrogenase (EC 1.2.1.11). Genes: asd (cu1889, B1VI48)
  L-aspartate 4-semialdehyde + phosphate + NADP(+) = 4-phospho-L-aspartate + NADPH + H(+) [RHEA:24284]
Step 3 of 3: homoserine dehydrogenase (EC 1.1.1.3). Genes: cu0694 (B1VFW5)
  L-homoserine + NAD(+) = L-aspartate 4-semialdehyde + NADH + H(+) [RHEA:15757]
  L-homoserine + NADP(+) = L-aspartate 4-semialdehyde + NADPH + H(+) [RHEA:15761]

Sub-pathway: L-methionine from L-homocysteine (MetE route)
Step 1 of 1: 5-methyltetrahydropteroyltriglutamate--homocysteine S-methyltransferase (EC 2.1.1.14). Genes: metE (cu1766, B1VHS5)
  5-methyltetrahydropteroyltri-L-glutamate + L-homocysteine = tetrahydropteroyltri-L-glutamate + L-methionine [RHEA:21196]
